7,8-dihydroneopterin triphosphate biosynthesis in Xanthomonas oryzae pv. oryzae PXO99A

Class: Cofactor biosynthesis. Proteins placed by automatic annotation (unreviewed entries).

Sub-pathway: 7,8-dihydroneopterin triphosphate from GTP
Step 1 of 1: GTP cyclohydrolase I (EC 3.5.4.16). Genes: folE (PXO_03535, A0A0K0GRH3)
  GTP + H2O = 7,8-dihydroneopterin 3'-triphosphate + formate + H(+) [RHEA:17473]
